A KEGG organism pathway
Organism: Pseudomonas psychrophila (Prokaryotes > Bacteria > other Gammaproteobacteria > Pseudomonas)
Derived from the reference map by orthology, which does not show that the pathway is active here.

## Reaction sequence 1 (genes listed for only part of it)
(1) L-Lysine => 5-Aminopentanamide. L-Lysine + Oxygen <=> 5-Aminopentanamide + CO2 + H2O (R00449, EC 1.13.12.2). Catalysed by lysine 2-monooxygenase: G5J76_05060.
(2) 5-Aminopentanamide => 5-Aminopentanoate. 5-Aminopentanamide + H2O <=> 5-Aminopentanoate + Ammonia (R02273, EC 3.5.1.30). Catalysed by 5-aminopentanamidase: G5J76_05055.
(3) 5-Aminopentanoate <=> 5-Oxopentanoate. 5-Aminopentanoate + 2-Oxoglutarate <=> 5-Oxopentanoate + L-Glutamate (R02274, EC 2.6.1.48). Catalysed by 5-aminovalerate/4-aminobutyrate aminotransferase: gabT (G5J76_02320).
(4) 5-Oxopentanoate <=> Glutarate. 5-Oxopentanoate + NAD+ + H2O <=> Glutarate + NADH + H+ (R02401, EC 1.2.1.20). Catalysed by succinate-semialdehyde dehydrogenase / glutarate-semialdehyde dehydrogenase: gabD (G5J76_02325).
(5) Glutarate + 2-Oxoglutarate => (S)-2-Hydroxyglutarate + Succinate. Reaction R12216. No gene is listed for this step.
(6) (S)-2-Hydroxyglutarate => 2-Oxoglutarate. Reaction R12217. No gene is listed for this step.
(7) From the product of step 4: Glutarate => Glutaryl-CoA. Glutarate + Succinyl-CoA <=> Glutaryl-CoA + Succinate (R13035, EC 2.8.3.-). Catalysed by glutaryl-CoA transferase: G5J76_02535.
(8) Glutaryl-CoA => Crotonoyl-CoA. Glutaryl-CoA + Electron-transferring flavoprotein <=> Crotonoyl-CoA + Reduced electron-transferring flavoprotein + CO2 (R02488, EC 1.3.8.6). Catalysed by glutaryl-CoA dehydrogenase: G5J76_02540.
(9) Crotonoyl-CoA => (S)-3-Hydroxybutanoyl-CoA. (S)-3-Hydroxybutanoyl-CoA <=> Crotonoyl-CoA + H2O (R03026, EC 4.2.1.17). Catalysed by enoyl-CoA hydratase: G5J76_13550, G5J76_13630; 3-hydroxyacyl-CoA dehydrogenase / enoyl-CoA hydratase / 3-hydroxybutyryl-CoA epimerase / enoyl-CoA isomerase: fadB (G5J76_10410).
(10) (S)-3-Hydroxybutanoyl-CoA <=> Acetoacetyl-CoA. (S)-3-Hydroxybutanoyl-CoA + NAD+ <=> Acetoacetyl-CoA + NADH + H+ (R01975, EC 1.1.1.35). Catalysed by 3-hydroxyacyl-CoA dehydrogenase / enoyl-CoA hydratase / 3-hydroxybutyryl-CoA epimerase / enoyl-CoA isomerase: fadB.
(11) Acetoacetyl-CoA => Acetyl-CoA. 2 Acetyl-CoA <=> CoA + Acetoacetyl-CoA (R00238, EC 2.3.1.9). Catalysed by acetyl-CoA C-acetyltransferase: G5J76_00145, G5J76_12785, G5J76_13620, G5J76_17035, G5J76_23380.

## Further reactions
* L-Lysine <=> D-Lysine (R00460, EC 5.1.1.10). Catalysed by amino-acid racemase: G5J76_16865.
* D-Lysine <=> 6-Amino-2-oxohexanoate (R13034). Catalysed by D-lysine oxidase: G5J76_12915.
* Delta1-Piperideine-2-carboxylate => L-Pipecolate. L-Pipecolate + NADP+ <=> Delta1-Piperideine-2-carboxylate + NADPH + H+ (R02203, EC 1.5.1.21). Catalysed by delta1-piperideine-2-carboxylate reductase: G5J76_12940, G5J76_14145.
* L-Pipecolate => (S)-2,3,4,5-Tetrahydropyridine-2-carboxylate. (S)-2,3,4,5-Tetrahydropyridine-2-carboxylate <=> L-Pipecolate (R08414). Catalysed by L-pipecolate oxidase: G5J76_00635.
* L-2-Aminoadipate 6-semialdehyde <=> L-2-Aminoadipate (R13037). Catalysed by L-aminoadipate-semialdehyde dehydrogenase: G5J76_00640.
* [Dihydrolipoyllysine-residue succinyltransferase] S-glutaryldihydrolipoyllysine => Glutaryl-CoA. Glutaryl-CoA + Enzyme N6-(dihydrolipoyl)lysine <=> CoA + [Dihydrolipoyllysine-residue succinyltransferase] S-glutaryldihydrolipoyllysine (R02571, EC 2.3.1.61). Catalysed by 2-oxoglutarate dehydrogenase E2 component (dihydrolipoamide succinyltransferase): odhB (G5J76_11130).
* Enzyme N6-(dihydrolipoyl)lysine => Enzyme N6-(lipoyl)lysine. Enzyme N6-(dihydrolipoyl)lysine + NAD+ <=> Enzyme N6-(lipoyl)lysine + NADH + H+ (R07618, EC 1.8.1.4). Catalysed by dihydrolipoyl dehydrogenase: lpdA (G5J76_11135), lpdA (G5J76_18250).

## Compounds on the reference map, across all species
Acetyl-CoA; 2-Oxoglutarate; Glycine; Succinate; L-Lysine; Thiamin diphosphate; Butanoyl-CoA; Acetoacetate; 2-Oxoadipate; Acetoacetyl-CoA; L-Pipecolate; 5-Aminopentanoate; N6-(L-1,3-Dicarboxypropyl)-L-lysine; (S)-2,3,4,5-Tetrahydropyridine-2-carboxylate; Carnitine; Glutarate; Glutaryl-CoA; D-Lysine; Crotonoyl-CoA; L-2-Aminoadipate; 5-Aminopentanamide; (R)-2-Hydroxyglutarate; (3S)-3,6-Diaminohexanoate; (S)-3-Hydroxybutanoyl-CoA; 4-Trimethylammoniobutanal; 4-Trimethylammoniobutanoate; (3S,5S)-3,5-Diaminohexanoate; Procollagen 5-hydroxy-L-lysine; (3S)-3-Hydroxy-N6,N6,N6-trimethyl-L-lysine; Cadaverine; Protein lysine; N6-Acetyl-L-lysine; 5-Acetamidopentanoate; (S)-2-Hydroxyglutarate; 6-Amino-2-oxohexanoate; 5-Oxopentanoate; 5-Phosphooxy-L-lysine; (S)-5-Amino-3-oxohexanoic acid; N6,N6,N6-Trimethyl-L-lysine; D-Lysopine; L-2-Aminoadipate 6-semialdehyde; Delta1-Piperideine-2-carboxylate; 5-(D-Galactosyloxy)-L-lysine-procollagen; (2R,5S)-2,5-Diaminohexanoate; L-3-Aminobutyryl-CoA; Protein N6-methyl-L-lysine; Protein N6,N6-dimethyl-L-lysine; Protein N6,N6,N6-trimethyl-L-lysine; 6-Acetamido-2-oxohexanoate; 2-Amino-5-oxohexanoate; [Dihydrolipoyllysine-residue succinyltransferase] S-glutaryldihydrolipoyllysine; 5-Aminopentanal; Enzyme N6-(lipoyl)lysine; Enzyme N6-(dihydrolipoyl)lysine; L-Hydroxylysine; 4-Carboxy-1-hydroxybutyryl-ThPP

Name of this pathway: Lysine degradation - Pseudomonas psychrophila
KEGG pathway ppsh00310
Class: Metabolism > Amino acid metabolism

## Modules complete in this genome
* Lysine degradation, bacteria, L-lysine => glutarate => succinate/acetyl-CoA (M00957)

## Related pathways
* Citrate cycle (TCA cycle); Lysine biosynthesis; Biotin metabolism
